Fatty acid biosynthesis in Botrimarina hoheduenensis

Class: Lipid metabolism. Proteins placed by automatic annotation (unreviewed entries).

Member: beta-ketoacyl-[acyl-carrier-protein] synthase III (EC 2.3.1.180). Genes: fabH_2 (Pla111_14990, A0A5C5W817)
  malonyl-[ACP] + acetyl-CoA + H(+) = 3-oxobutanoyl-[ACP] + CO2 + CoA [RHEA:12080]
Member: 3-oxoacyl-[acyl-carrier-protein] reductase (EC 1.1.1.100). Genes: fabG_2 (Pla111_28190, A0A5C5VV77)
  a (3R)-hydroxyacyl-[ACP] + NADP(+) = a 3-oxoacyl-[ACP] + NADPH + H(+) [RHEA:17397]
Member: beta-ketoacyl-[acyl-carrier-protein] synthase I (EC 2.3.1.41); beta-ketoacyl-[acyl-carrier-protein] synthase II (EC 2.3.1.179). Genes: fabF_6 (Pla111_28170, A0A5C5VY96)
  a fatty acyl-[ACP] + malonyl-[ACP] + H(+) = a 3-oxoacyl-[ACP] + holo-[ACP] + CO2 [RHEA:22836]
  (9Z)-hexadecenoyl-[ACP] + malonyl-[ACP] + H(+) = 3-oxo-(11Z)-octadecenoyl-[ACP] + holo-[ACP] + CO2 [RHEA:55040]
Other members. Genes: accB (Pla111_28600, A0A5C5VX12), acpP_3 (Pla111_28180, A0A5C5VX46)
